# Redox homeostasis > thiol-based redox regulation > thioredoxin activities > Z-type thioredoxin

Organism: Cardamine hirsuta
Source: MapMan bin assignment (PLAZA 5.0)

Genes assigned to this bin (1):
- CARHR081330

Identifier: 10.4.3.7
Parent bin: Redox homeostasis > thiol-based redox regulation > thioredoxin activities
